# O-Antigen nucleotide sugar biosynthesis - Limosilactobacillus oris
KEGG pathway lor00541
Organism: Limosilactobacillus oris (Prokaryotes > Bacteria > Bacilli > Limosilactobacillus)
Genes are placed on KEGG's reference pathway by orthology. The organism may not use every step.
Class: Metabolism > Glycan biosynthesis and metabolism

The O-antigen is a repetitive glycan polymer with a repeat unit of two to six sugar residues, and comprises the outermost and immunogenic domain of the lipopolysaccharide (map00540). Most of the sugar residues are derived from nucleotide sugars and the genes for their biosynthesis seem to be well conserved among Gram-negative bacterial species. They include UDP-sugars synthesized from Glc-1P via UDP-Glc or from GlcNAc-1P via UDP-GlcNAc, GDP-sugars synthesized from Fru-6P via GDP-Man, and dTDP-sugars and CDP-sugars synthesized from Glc-1P via dTDP-Glc and CDP-Glc, respectively. CMP-sugars are also synthesized from UDP-GlcNAc. The O-antigen nucleotide sugar biosynthesis genes often form gene clusters with glycosyltransferase genes and other processing genes such as for translocation and polymerization.

dTDP-L-Rha biosynthesis, Glc-1P => dTDP-L-Rha (module M00793, complete in this genome):
Step 1: D-Glucose 1-phosphate => dTDP-glucose. dTTP + D-Glucose 1-phosphate <=> Diphosphate + dTDP-glucose (R02328, EC 2.7.7.24). Catalysed by glucose-1-phosphate thymidylyltransferase: AYI71_01830.
Step 2: dTDP-glucose => dTDP-4-oxo-6-deoxy-D-glucose. dTDP-glucose <=> dTDP-4-oxo-6-deoxy-D-glucose + H2O (R06513, EC 4.2.1.46). Catalysed by dTDP-glucose 4,6-dehydratase: AYI71_01840, AYI71_11810.
Step 3: dTDP-4-oxo-6-deoxy-D-glucose <=> dTDP-4-dehydro-beta-L-rhamnose (R06514, EC 5.1.3.13). Catalysed by dTDP-4-dehydrorhamnose 3,5-epimerase: AYI71_01835.
Step 4: dTDP-4-dehydro-beta-L-rhamnose => dTDP-L-rhamnose. dTDP-L-rhamnose + NADP+ <=> dTDP-4-dehydro-beta-L-rhamnose + NADPH + H+ (R02777, EC 1.1.1.133). Catalysed by dTDP-4-dehydrorhamnose reductase: AYI71_01845.

Further reactions:
* UDP-N-acetyl-alpha-D-glucosamine <=> UDP-N-acetyl-D-mannosamine (R00420, EC 5.1.3.14). Catalysed by UDP-N-acetylglucosamine 2-epimerase (non-hydrolysing): AYI71_02520, AYI71_10355.
* D-Glucose 1-phosphate <=> UDP-glucose. UTP + D-Glucose 1-phosphate <=> Diphosphate + UDP-glucose (R00289, EC 2.7.7.9). Catalysed by UTP--glucose-1-phosphate uridylyltransferase: AYI71_07535.
* N-Acetyl-alpha-D-glucosamine 1-phosphate => UDP-N-acetyl-alpha-D-glucosamine. UTP + N-Acetyl-alpha-D-glucosamine 1-phosphate <=> Diphosphate + UDP-N-acetyl-alpha-D-glucosamine (R00416, EC 2.7.7.23). Catalysed by bifunctional UDP-N-acetylglucosamine pyrophosphorylase / glucosamine-1-phosphate N-acetyltransferase: AYI71_08330.

Compounds on the reference map, across all species:
UDP-glucose; UDP-N-acetyl-alpha-D-glucosamine; UDP-alpha-D-galactose; D-Fructose 6-phosphate; GDP-mannose; D-Glucose 1-phosphate; CMP-N-acetylneuraminate; UDP-glucuronate; UDP-N-acetyl-D-galactosamine; N-Acetylneuraminate; D-Mannose 6-phosphate; GDP-L-fucose; CDP-glucose; UDP-D-galacturonate; D-Mannose 1-phosphate; N-Acetyl-D-mannosamine; dTDP-4-dehydro-beta-L-rhamnose; dTDP-glucose; UDP-N-acetyl-D-mannosamine; CDP-4-dehydro-6-deoxy-D-glucose; GDP-4-dehydro-6-deoxy-D-mannose; CDP-abequose; UDP-L-iduronate; GDP-6-deoxy-D-talose; GDP-6-deoxy-D-mannose; dTDP-6-deoxy-beta-L-talose; dTDP-L-rhamnose; CDP-3,6-dideoxy-D-glucose; CDP-3,6-dideoxy-D-mannose; UDP-alpha-D-galactofuranose; dTDP-4-amino-4,6-dideoxy-D-glucose; CDP-4-dehydro-3,6-dideoxy-D-glucose; dTDP-4-amino-4,6-dideoxy-D-galactose; N-Acetyl-alpha-D-glucosamine 1-phosphate; UDP-N-acetyl-2-amino-2-deoxy-D-glucuronate; UDP-2-acetamido-4-dehydro-2,6-dideoxyglucose; UDP-2-acetamido-4-amino-2,4,6-trideoxy-alpha-D-glucose; dTDP-4-acetamido-4,6-dideoxy-D-glucose; UDP-N-acetyl-D-mannosaminouronate; dTDP-D-fucose; dTDP-4-oxo-6-deoxy-D-glucose; dTDP-3-oxo-6-deoxy-D-glucose; dTDP-3-amino-3,6-dideoxy-D-glucose; UDP-N-acetyl-D-galactosaminuronic acid; CDP-4-dehydro-3,6-dideoxy-D-glucose epimer; CDP-ascarylose; UDP-2,3-diacetamido-2,3-dideoxy-alpha-D-glucuronate; UDP-2,3-diacetamido-2,3-dideoxy-alpha-D-mannuronate; UDP-2-acetamido-2,6-dideoxy-beta-L-arabino-hexos-4-ulose; dTDP-3-amino-3,6-dideoxy-alpha-D-galactopyranose; dTDP-3-dehydro-6-deoxy-alpha-D-galactopyranose; UDP-4-amino-4,6-dideoxy-N-acetyl-beta-L-altrosamine; UDP-2,4-bis(acetamido)-2,4,6-trideoxy-beta-L-altropyranose; 2,4-Bis(acetamido)-2,4,6-trideoxy-beta-L-altropyranose; Pseudaminic acid; CMP-pseudaminic acid; dTDP-3-acetamido-3,6-dideoxy-alpha-D-galactopyranose; UDP-2-acetamido-3-amino-2,3-dideoxy-alpha-D-glucuronate; UDP-2-acetamido-2-deoxy-alpha-D-ribo-hex-3-uluronate; dTDP-4-acetamido-4,6-dideoxy-alpha-D-galactose; GDP-4-dehydro-3,6-dideoxy-alpha-D-mannose; GDP-beta-L-colitose; GDP-4-amino-4,6-dideoxy-alpha-D-mannose; GDP-4-acetamido-4,6-dideoxy-alpha-D-mannose; dTDP-alpha-D-fucofuranose; UDP-2-acetamido-2,6-dideoxy-beta-L-talose; UDP-2-acetamido-2,6-dideoxy-beta-L-lyxo-4-hexulose; UDP-N-acetyl-beta-L-fucosamine; UDP-2-acetamido-2-deoxy-alpha-D-galacturonamide; UDP-2,3-dideoxy-2-acetamido-3-acetamidino-alpha-D-mannuronic acid; UDP-2-acetamido-4-(D-alanylamino)-2,4,6-trideoxy-alpha-D-glucopyranose; UDP-2-acetamido-4-(D-alanylamino)-2,4,6-trideoxy-alpha-D-mannopyranose; 2-Acetamido-4-(D-alanylamino)-2,4,6-trideoxy-D-mannopyranose; 5-N-Acetyl-7-N-(D-alanyl)-legionaminic acid; CMP-5-N-acetyl-7-N-(D-alanyl)-legionaminic acid; UDP-2,4-diacetamido-2,4,6-trideoxy-beta-L-idose; UDP-2,4-diacetamido-2,4,6-trideoxy-beta-L-gulose; 2,4-Diacetamido-2,4,6-trideoxy-beta-L-gulose; 5,7-Diacetamido-3,5,7,9-tetradeoxy-L-glycero-D-galacto-non-2-ulosonic acid; CMP-5,7-diacetamido-3,5,7,9-tetradeoxy-L-glycero-D-galacto-non-2-ulosonic acid; dTDP-3-acetamido-3,6-dideoxy-alpha-D-glucose; UDP-2-acetamido-2,6-dideoxy-beta-L-mannose; UDP-2-acetamido-2,6-dideoxy-beta-L-glucose; UDP-2-acetamido-2,6-dideoxy-alpha-D-galactose; UDP-2-acetamido-2,6-dideoxy-alpha-D-glucose; UDP-2,6-dideoxy-2-acetamidino-beta-L-galactose; UDP-4-amino-4,6-dideoxy-N-acetyl-beta-L-idosamine; GDP-N-formyl-alpha-D-perosamine; UDP-2-acetamido-4-amino-2,4,6-trideoxy-D-galactose; UDP-2-acetamido-2-deoxy-L-altruronic acid

Modules complete in this genome:
* dTDP-L-Rha biosynthesis, Glc-1P => dTDP-L-Rha (M00793)

Related pathways:
* Amino sugar and nucleotide sugar metabolism
